AMP biosynthesis via de novo pathway in Hymenobacter taeanensis

Class: Purine metabolism. Proteins placed by automatic annotation (unreviewed entries).

Sub-pathway: AMP from IMP
Step 1 of 2: adenylosuccinate synthase (EC 6.3.4.4). Genes: purA (HMJ29_01070, A0A6M6BCD8)
  IMP + L-aspartate + GTP = N(6)-(1,2-dicarboxyethyl)-AMP + GDP + phosphate + 2 H(+) [RHEA:15753]
Step 2 of 2: adenylosuccinate lyase (EC 4.3.2.2). Genes: purB (HMJ29_01020, A0A6M6BEE5)
  (2S)-2-[5-amino-1-(5-phospho-beta-D-ribosyl)imidazole-4-carboxamido]succinate = 5-amino-1-(5-phospho-beta-D-ribosyl)imidazole-4-carboxamide + fumarate [RHEA:23920]
  N(6)-(1,2-dicarboxyethyl)-AMP = fumarate + AMP [RHEA:16853]
